Pediococcus parvulus UH017_6

Carbohydrate-active enzymes of this genome, by CAZy family (locus or protein name [GenBank protein]).
Taxonomy ID: 54062
Lineage: cellular organisms; Bacteria; Bacillati; Bacillota; Bacilli; Lactobacillales; Lactobacillaceae; Pediococcus
Glycoside Hydrolases (GH) in 27 proteins; GlycosylTransferases (GT) in 24 proteins; Carbohydrate Esterases (CE) in 3 proteins; Carbohydrate-Binding Modules (CBM) in 4 proteins

GH1
  PPUH0176_PPARVULUS_VUBH015M7_00737 (Bglh_2) [CAN3447692.1]
  PPUH0176_PPARVULUS_VUBH015M7_00631 (Bgla_1) [CAN3447586.1]
  PPUH0176_PPARVULUS_VUBH015M7_00771 (Bgla_2) [CAN3447726.1]
  PPUH0176_PPARVULUS_VUBH015M7_00776 (Bgla_3) [CAN3447731.1]
  PPUH0176_PPARVULUS_VUBH015M7_00412 (Bglh_1) [CAN3447369.1]
  PPUH0176_PPARVULUS_VUBH015M7_00960 (Bgla_4) [CAN3447914.1]
GH8
  PPUH0176_PPARVULUS_VUBH015M7_00259 (fragment) [CAN3447221.1]
  PPUH0176_PPARVULUS_VUBH015M7_00258 (fragment) [CAN3447220.1]
GH13
  PPUH0176_PPARVULUS_VUBH015M7_00978 (Mall_2) [CAN3447932.1]
  PPUH0176_PPARVULUS_VUBH015M7_00979 (GlgE) [CAN3447933.1]
  PPUH0176_PPARVULUS_VUBH015M7_00644 (TreA) [CAN3447599.1]
  PPUH0176_PPARVULUS_VUBH015M7_00750 (Mall_1) [CAN3447705.1]
  PPUH0176_PPARVULUS_VUBH015M7_00989 (Mall_3) [CAN3447943.1]
GH25
  PPUH0176_PPARVULUS_VUBH015M7_00462 [CAN3447419.1]
  PPUH0176_PPARVULUS_VUBH015M7_01912 [CAN3448808.1]
GH31
  PPUH0176_PPARVULUS_VUBH015M7_01989 [CAN3448876.1]
  PPUH0176_PPARVULUS_VUBH015M7_00751 [CAN3447706.1]
GH53
  PPUH0176_PPARVULUS_VUBH015M7_00408 [CAN3447366.1]
GH65
  PPUH0176_PPARVULUS_VUBH015M7_00985 (MalP) [CAN3447939.1]
GH70
  PPUH0176_PPARVULUS_VUBH015M7_00430 [CAN3447387.1]
GH73
  PPUH0176_PPARVULUS_VUBH015M7_01202 [CAN3448145.1]
  PPUH0176_PPARVULUS_VUBH015M7_01925 (LytG) [CAN3448821.1]
GH78
  PPUH0176_PPARVULUS_VUBH015M7_00067 (fragment) [CAN3447029.1]
  PPUH0176_PPARVULUS_VUBH015M7_00069 (fragment) [CAN3447031.1]
GH104
  PPUH0176_PPARVULUS_VUBH015M7_00013 [CAN3446975.1]
GH170
  PPUH0176_PPARVULUS_VUBH015M7_00494 [CAN3447451.1]
GHnc
  PPUH0176_PPARVULUS_VUBH015M7_01750 (MltG) [CAN3448671.1]
GT2
  PPUH0176_PPARVULUS_VUBH015M7_00688 (YfdH) [CAN3447643.1]
  PPUH0176_PPARVULUS_VUBH015M7_01900 [CAN3448796.1]
  PPUH0176_PPARVULUS_VUBH015M7_00470 (PgaC) [CAN3447427.1]
  PPUH0176_PPARVULUS_VUBH015M7_01899 [CAN3448795.1]
  PPUH0176_PPARVULUS_VUBH015M7_00937 [CAN3447891.1]
GT4
  PPUH0176_PPARVULUS_VUBH015M7_01897 (Msha_1) [CAN3448793.1]
  PPUH0176_PPARVULUS_VUBH015M7_01850 (CpoA) [CAN3448747.1]
  PPUH0176_PPARVULUS_VUBH015M7_00163 (Gtfa_1) [CAN3447125.1]
  PPUH0176_PPARVULUS_VUBH015M7_01224 (RfaB) [CAN3448165.1]
  PPUH0176_PPARVULUS_VUBH015M7_00887 (CotsA) [CAN3447842.1]
  PPUH0176_PPARVULUS_VUBH015M7_00417 [CAN3447374.1]
  PPUH0176_PPARVULUS_VUBH015M7_00164 (Gtfa_2) [CAN3447126.1]
  PPUH0176_PPARVULUS_VUBH015M7_01898 (Msha_2) (fragment) [CAN3448794.1]
  PPUH0176_PPARVULUS_VUBH015M7_01851 [CAN3448748.1]
  PPUH0176_PPARVULUS_VUBH015M7_01902 [CAN3448798.1]
  PPUH0176_PPARVULUS_VUBH015M7_01816 (PglH) [CAN3448735.1]
GT8
  PPUH0176_PPARVULUS_VUBH015M7_00475 [CAN3447432.1]
  PPUH0176_PPARVULUS_VUBH015M7_00472 (GspA) [CAN3447429.1]
GT26
  PPUH0176_PPARVULUS_VUBH015M7_01073 (TagA) [CAN3448018.1]
GT28
  PPUH0176_PPARVULUS_VUBH015M7_01415 (MurG) [CAN3448338.1]
GT51
  PPUH0176_PPARVULUS_VUBH015M7_01660 (PonA) [CAN3448582.1]
  PPUH0176_PPARVULUS_VUBH015M7_01799 (PbpF) [CAN3448720.1]
GT119
  PPUH0176_PPARVULUS_VUBH015M7_01450 (FtsW) [CAN3448373.1]
  PPUH0176_PPARVULUS_VUBH015M7_01275 (RodA) [CAN3448214.1]
CE4
  PPUH0176_PPARVULUS_VUBH015M7_00468 (IcaB) [CAN3447425.1]
CE9
  PPUH0176_PPARVULUS_VUBH015M7_00075 (AgaA) [CAN3447037.1]
  PPUH0176_PPARVULUS_VUBH015M7_01071 (NagA) [CAN3448016.1]
CBM50
  PPUH0176_PPARVULUS_VUBH015M7_00560 [CAN3447516.1]
  PPUH0176_PPARVULUS_VUBH015M7_01612 [CAN3448534.1]
  PPUH0176_PPARVULUS_VUBH015M7_00972 [CAN3447926.1]
CBM50+CBM50
  PPUH0176_PPARVULUS_VUBH015M7_01439 [CAN3448362.1]